Organism: Medicago truncatula
Source: PlantRegMap
Method: promoter scan with the factor's binding motif, no further support

Genes with the motif in their promoter (805):
Medtr0002s0930, Medtr0004s0210, Medtr0004s0260, Medtr0004s0530, Medtr0011s0330, Medtr0014s0250, Medtr0019s0040, Medtr0027s0230, Medtr0028s0240, Medtr0044s0160, Medtr0044s0250, Medtr0045s0010, Medtr0102s0050, Medtr0105s0030, Medtr0168s0080, Medtr0172s0010, Medtr0181s0020, Medtr0271s0040, Medtr0293s0020, Medtr0393s0050, Medtr0415s0050, Medtr0477s0010, Medtr0654s0010, Medtr0655s0020, Medtr1012s0010,
Medtr1029s0010, Medtr1033s0010, Medtr1176s0010, Medtr1553s0010, Medtr1579s0020, Medtr1g007153, Medtr1g007950, Medtr1g008050, Medtr1g008230, Medtr1g010220, Medtr1g010310, Medtr1g011470, Medtr1g011610, Medtr1g015570, Medtr1g019005, Medtr1g019030, Medtr1g023720, Medtr1g024065, Medtr1g025410, Medtr1g025810, Medtr1g028560, Medtr1g028950, Medtr1g031310, Medtr1g031850, Medtr1g033270,
Medtr1g037560, Medtr1g040690, Medtr1g041020, Medtr1g041440, Medtr1g042850, Medtr1g043055, Medtr1g043500, Medtr1g044590, Medtr1g047160, Medtr1g052700, Medtr1g053530, Medtr1g053790, Medtr1g053845, Medtr1g054775, Medtr1g056470, Medtr1g057600, Medtr1g058210, Medtr1g059580, Medtr1g059900, Medtr1g060620, Medtr1g062360, Medtr1g063150, Medtr1g064017, Medtr1g066630, Medtr1g066810,
Medtr1g067010, Medtr1g067320, Medtr1g067650, Medtr1g067780, Medtr1g068710, Medtr1g069410, Medtr1g069520, Medtr1g070415, Medtr1g071140, Medtr1g073300, Medtr1g074840, Medtr1g075420, Medtr1g077560, Medtr1g077670, Medtr1g077730, Medtr1g078180, Medtr1g079890, Medtr1g080420, Medtr1g080460, Medtr1g080472, Medtr1g081253, Medtr1g083280, Medtr1g083295, Medtr1g083770, Medtr1g085320,
Medtr1g087900, Medtr1g087910, Medtr1g088180, Medtr1g089090, Medtr1g089960, Medtr1g090350, Medtr1g090723, Medtr1g092930, Medtr1g093010, Medtr1g093370, Medtr1g095703, Medtr1g095850, Medtr1g097090, Medtr1g097300, Medtr1g098680, Medtr1g099825, Medtr1g100375, Medtr1g102365, Medtr1g103110, Medtr1g105530, Medtr1g105575, Medtr1g105830, Medtr1g105865, Medtr1g108620, Medtr1g108660,
Medtr1g110110, Medtr1g111090, Medtr1g111530, Medtr1g112950, Medtr1g116230, Medtr1g116240, Medtr1g116540, Medtr1g116550, Medtr1g442850, Medtr1g495735, Medtr2g006900, Medtr2g007500, Medtr2g012370, Medtr2g012920, Medtr2g012940, Medtr2g014790, Medtr2g016160, Medtr2g016530, Medtr2g018270, Medtr2g019400, Medtr2g020820, Medtr2g021300, Medtr2g021800, Medtr2g021960, Medtr2g024240,
Medtr2g025770, Medtr2g026680, Medtr2g027000, Medtr2g027770, Medtr2g028340, Medtr2g028350, Medtr2g028380, Medtr2g028400, Medtr2g028470, Medtr2g028880, Medtr2g029120, Medtr2g035310, Medtr2g035850, Medtr2g036810, Medtr2g038020, Medtr2g038180, Medtr2g038680, Medtr2g039860, Medtr2g040790, Medtr2g041450, Medtr2g045060, Medtr2g045410, Medtr2g045980, Medtr2g046030, Medtr2g048590,
Medtr2g048805, Medtr2g049305, Medtr2g058670, Medtr2g059195, Medtr2g059990, Medtr2g060760, Medtr2g061450, Medtr2g062400, Medtr2g062820, Medtr2g066840, Medtr2g067980, Medtr2g070110, Medtr2g072150, Medtr2g072850, Medtr2g073040, Medtr2g073420, Medtr2g075310, Medtr2g075690, Medtr2g076260, Medtr2g078490, Medtr2g078680, Medtr2g083955, Medtr2g086320, Medtr2g086330, Medtr2g086990,
Medtr2g089570, Medtr2g089755, Medtr2g089815, Medtr2g090045, Medtr2g090525, Medtr2g090860, Medtr2g093520, Medtr2g093620, Medtr2g094160, Medtr2g094620, Medtr2g095900, Medtr2g096120, Medtr2g096350, Medtr2g097020, Medtr2g097310, Medtr2g099410, Medtr2g099465, Medtr2g100090, Medtr2g101660, Medtr2g103420, Medtr2g103640, Medtr2g104630, Medtr2g435550, Medtr2g438800, Medtr3g006390,
Medtr3g006500, Medtr3g008250, Medtr3g010390, Medtr3g010450, Medtr3g010940, Medtr3g011980, Medtr3g012270, Medtr3g018660, Medtr3g019040, Medtr3g021215, Medtr3g022590, Medtr3g023930, Medtr3g024300, Medtr3g024360, Medtr3g024380, Medtr3g027290, Medtr3g027580, Medtr3g028060, Medtr3g028570, Medtr3g030950, Medtr3g031110, Medtr3g036080, Medtr3g040760, Medtr3g040770, Medtr3g045040,
Medtr3g047670, Medtr3g048535, Medtr3g049103, Medtr3g049140, Medtr3g049870, Medtr3g052200, Medtr3g053130, Medtr3g055210, Medtr3g055740, Medtr3g057800, Medtr3g058710, Medtr3g062680, Medtr3g062730, Medtr3g062910, Medtr3g063450, Medtr3g064280, Medtr3g064460, Medtr3g064780, Medtr3g073450, Medtr3g073700, Medtr3g074460, Medtr3g075140, Medtr3g077870, Medtr3g078430, Medtr3g081530,
Medtr3g082340, Medtr3g083570, Medtr3g084140, Medtr3g084500, Medtr3g086160, Medtr3g086430, Medtr3g087090, Medtr3g087320, Medtr3g087440, Medtr3g087990, Medtr3g088610, Medtr3g090110, Medtr3g091380, Medtr3g091400, Medtr3g092090, Medtr3g092860, Medtr3g093180, Medtr3g094020, Medtr3g094290, Medtr3g095540, Medtr3g096360, Medtr3g098070, Medtr3g098090, Medtr3g098310, Medtr3g098800,
Medtr3g100760, Medtr3g101710, Medtr3g102690, Medtr3g102800, Medtr3g102840, Medtr3g103110, Medtr3g104475, Medtr3g105330, Medtr3g106700, Medtr3g106710, Medtr3g106750, Medtr3g106930, Medtr3g109110, Medtr3g109250, Medtr3g110082, Medtr3g110132, Medtr3g110320, Medtr3g110460, Medtr3g111090, Medtr3g111830, Medtr3g112330, Medtr3g114150, Medtr3g114300, Medtr3g114460, Medtr3g116270,
Medtr3g435910, Medtr3g435920, Medtr3g436330, Medtr3g449200, Medtr3g451030, Medtr3g451090, Medtr3g451710, Medtr3g452210, Medtr3g456110, Medtr3g463180, Medtr3g464030, Medtr3g464170, Medtr3g464290, Medtr3g465580, Medtr3g465990, Medtr3g466630, Medtr3g467390, Medtr3g467430, Medtr4g005070, Medtr4g007380, Medtr4g007390, Medtr4g008590, Medtr4g009960, Medtr4g010980, Medtr4g011450,
Medtr4g013165, Medtr4g013210, Medtr4g014480, Medtr4g016670, Medtr4g019160, Medtr4g019940, Medtr4g020010, Medtr4g021530, Medtr4g021865, Medtr4g023100, Medtr4g026380, Medtr4g026540, Medtr4g026660, Medtr4g026790, Medtr4g028510, Medtr4g029710, Medtr4g031220, Medtr4g036580, Medtr4g036890, Medtr4g036990, Medtr4g037285, Medtr4g037375, Medtr4g037380, Medtr4g039510, Medtr4g044313,
Medtr4g048330, Medtr4g057300, Medtr4g057525, Medtr4g059730, Medtr4g063090, Medtr4g065810, Medtr4g066180, Medtr4g068290, Medtr4g070160, Medtr4g070380, Medtr4g071143, Medtr4g074660, Medtr4g078390, Medtr4g078510, Medtr4g079170, Medtr4g079520, Medtr4g079650, Medtr4g081210, Medtr4g081725, Medtr4g081960, Medtr4g082565, Medtr4g082970, Medtr4g083315, Medtr4g083710, Medtr4g084440,
Medtr4g086560, Medtr4g087970, Medtr4g088080, Medtr4g088260, Medtr4g094325, Medtr4g094390, Medtr4g094498, Medtr4g094595, Medtr4g096890, Medtr4g099480, Medtr4g100470, Medtr4g102240, Medtr4g106810, Medtr4g106960, Medtr4g109480, Medtr4g109760, Medtr4g109910, Medtr4g110040, Medtr4g111720, Medtr4g113990, Medtr4g114290, Medtr4g114647, Medtr4g114950, Medtr4g117390, Medtr4g118350,
Medtr4g119040, Medtr4g120400, Medtr4g120790, Medtr4g120800, Medtr4g121923, Medtr4g122540, Medtr4g122580, Medtr4g123630, Medtr4g123990, Medtr4g129850, Medtr4g131110, Medtr4g132450, Medtr4g134240, Medtr4g461050, Medtr5g006100, Medtr5g006200, Medtr5g009370, Medtr5g010420, Medtr5g010940, Medtr5g011790, Medtr5g013620, Medtr5g015370, Medtr5g015710, Medtr5g016630, Medtr5g017230,
Medtr5g018120, Medtr5g022590, Medtr5g022850, Medtr5g023480, Medtr5g024090, Medtr5g026730, Medtr5g027210, Medtr5g027745, Medtr5g028360, Medtr5g029840, Medtr5g030470, Medtr5g030710, Medtr5g030740, Medtr5g031500, Medtr5g032760, Medtr5g033200, Medtr5g033220, Medtr5g034740, Medtr5g035910, Medtr5g037080, Medtr5g038180, Medtr5g039320, Medtr5g039760, Medtr5g039770, Medtr5g040030,
Medtr5g043850, Medtr5g046830, Medtr5g046930, Medtr5g047240, Medtr5g047920, Medtr5g053850, Medtr5g054800, Medtr5g055655, Medtr5g058370, Medtr5g059190, Medtr5g061475, Medtr5g062340, Medtr5g063950, Medtr5g064180, Medtr5g064380, Medtr5g065623, Medtr5g066000, Medtr5g066910, Medtr5g067090, Medtr5g067190, Medtr5g067530, Medtr5g069370, Medtr5g069490, Medtr5g069990, Medtr5g071720,
Medtr5g071810, Medtr5g071833, Medtr5g072040, Medtr5g074340, Medtr5g074610, Medtr5g074810, Medtr5g074820, Medtr5g075770, Medtr5g075980, Medtr5g076525, Medtr5g077760, Medtr5g078620, Medtr5g079120, Medtr5g079560, Medtr5g082150, Medtr5g082275, Medtr5g082380, Medtr5g084810, Medtr5g085480, Medtr5g085490, Medtr5g087080, Medtr5g087890, Medtr5g088160, Medtr5g089870, Medtr5g090790,
Medtr5g091110, Medtr5g091830, Medtr5g092130, Medtr5g094820, Medtr5g095700, Medtr5g097350, Medtr5g097420, Medtr5g097550, Medtr5g098130, Medtr6g004780, Medtr6g005330, Medtr6g006700, Medtr6g006810, Medtr6g008210, Medtr6g008500, Medtr6g008900, Medtr6g009030, Medtr6g009520, Medtr6g010800, Medtr6g011240, Medtr6g012110, Medtr6g012140, Medtr6g013020, Medtr6g013030, Medtr6g013290,
Medtr6g013680, Medtr6g015760, Medtr6g015970, Medtr6g016270, Medtr6g017215, Medtr6g018420, Medtr6g018890, Medtr6g021900, Medtr6g023930, Medtr6g023955, Medtr6g025105, Medtr6g027090, Medtr6g027100, Medtr6g027130, Medtr6g033000, Medtr6g033640, Medtr6g034485, Medtr6g045427, Medtr6g045925, Medtr6g046050, Medtr6g052193, Medtr6g059410, Medtr6g066010, Medtr6g071410, Medtr6g075430,
Medtr6g076110, Medtr6g078200, Medtr6g079090, Medtr6g079410, Medtr6g079430, Medtr6g080360, Medtr6g080710, Medtr6g082550, Medtr6g083920, Medtr6g084700, Medtr6g086280, Medtr6g086515, Medtr6g087540, Medtr6g088450, Medtr6g092480, Medtr6g092740, Medtr6g092970, Medtr6g445540, Medtr6g452600, Medtr6g453030, Medtr6g453350, Medtr6g461770, Medtr6g463570, Medtr6g464110, Medtr6g464450,
Medtr6g464700, Medtr6g466470, Medtr6g488250, Medtr7g006230, Medtr7g006450, Medtr7g007770, Medtr7g007830, Medtr7g009265, Medtr7g010570, Medtr7g010690, Medtr7g010970, Medtr7g011280, Medtr7g014310, Medtr7g015270, Medtr7g017370, Medtr7g017440, Medtr7g017610, Medtr7g018320, Medtr7g018990, Medtr7g019010, Medtr7g021040, Medtr7g021585, Medtr7g024520, Medtr7g024950, Medtr7g024960,
Medtr7g025100, Medtr7g025200, Medtr7g026050, Medtr7g026090, Medtr7g026500, Medtr7g027170, Medtr7g033150, Medtr7g033295, Medtr7g034340, Medtr7g035455, Medtr7g039240, Medtr7g039480, Medtr7g044880, Medtr7g047640, Medtr7g050470, Medtr7g055877, Medtr7g056667, Medtr7g058315, Medtr7g058900, Medtr7g059355, Medtr7g061700, Medtr7g062210, Medtr7g065630, Medtr7g065910, Medtr7g069480,
Medtr7g070290, Medtr7g070300, Medtr7g070440, Medtr7g070860, Medtr7g072520, Medtr7g074720, Medtr7g074790, Medtr7g075760, Medtr7g076050, Medtr7g076710, Medtr7g077160, Medtr7g078270, Medtr7g079720, Medtr7g080610, Medtr7g082910, Medtr7g083065, Medtr7g083560, Medtr7g084970, Medtr7g085090, Medtr7g085465, Medtr7g085900, Medtr7g086030, Medtr7g086540, Medtr7g086810, Medtr7g088850,
Medtr7g089165, Medtr7g089950, Medtr7g090570, Medtr7g090940, Medtr7g091500, Medtr7g091660, Medtr7g092530, Medtr7g093213, Medtr7g093310, Medtr7g093340, Medtr7g095720, Medtr7g097000, Medtr7g098130, Medtr7g100300, Medtr7g100322, Medtr7g100460, Medtr7g101050, Medtr7g102850, Medtr7g102860, Medtr7g103290, Medtr7g105430, Medtr7g105570, Medtr7g106840, Medtr7g107480, Medtr7g108735,
Medtr7g108815, Medtr7g110660, Medtr7g112530, Medtr7g112740, Medtr7g114490, Medtr7g115360, Medtr7g117715, Medtr7g117745, Medtr7g451360, Medtr7g451380, Medtr7g451830, Medtr7g481590, Medtr7g481630, Medtr8g005215, Medtr8g005315, Medtr8g008930, Medtr8g009000, Medtr8g010220, Medtr8g011280, Medtr8g011340, Medtr8g011373, Medtr8g012160, Medtr8g012240, Medtr8g012880, Medtr8g012960,
Medtr8g013620, Medtr8g013980, Medtr8g014240, Medtr8g014250, Medtr8g014530, Medtr8g014600, Medtr8g014920, Medtr8g018250, Medtr8g018420, Medtr8g018790, Medtr8g020330, Medtr8g020850, Medtr8g023140, Medtr8g028065, Medtr8g028180, Medtr8g030490, Medtr8g031850, Medtr8g031900, Medtr8g037780, Medtr8g040060, Medtr8g040780, Medtr8g041880, Medtr8g042960, Medtr8g043510, Medtr8g043760,
Medtr8g044820, Medtr8g045010, Medtr8g045040, Medtr8g045250, Medtr8g061970, Medtr8g063870, Medtr8g064720, Medtr8g065120, Medtr8g065645, Medtr8g066580, Medtr8g069505, Medtr8g070055, Medtr8g070700, Medtr8g073260, Medtr8g073275, Medtr8g074380, Medtr8g074790, Medtr8g075500, Medtr8g076920, Medtr8g079290, Medtr8g081540, Medtr8g087555, Medtr8g087630, Medtr8g087753, Medtr8g087990,
Medtr8g088020, Medtr8g088580, Medtr8g088800, Medtr8g089260, Medtr8g089820, Medtr8g089850, Medtr8g089965, Medtr8g091995, Medtr8g093080, Medtr8g093090, Medtr8g095130, Medtr8g096020, Medtr8g096670, Medtr8g101260, Medtr8g101550, Medtr8g102050, Medtr8g102290, Medtr8g102540, Medtr8g103470, Medtr8g104810, Medtr8g445150, Medtr8g446780, Medtr8g446910, Medtr8g461050, Medtr8g461130,
Medtr8g461160, Medtr8g461330, Medtr8g463870, Medtr8g469750, Medtr8g469980

Regulon: Medtr3g116070 targets
